# Styrene degradation - Methylocystis sp. MJC1
KEGG pathway memc00643
Organism: Methylocystis sp. MJC1 (Prokaryotes > Bacteria > Alphaproteobacteria > Methylocystis)
The steps and any description are KEGG's general ones. This genome's genes are matched to them by orthology.
Only part of this genome's gene assignments is listed here.
Class: Metabolism > Xenobiotics biodegradation and metabolism

## Reactions
  Homogentisate => 4-Maleylacetoacetate. Homogentisate + Oxygen <=> 4-Maleylacetoacetate (R02519, EC 1.13.11.5). Catalysed by homogentisate 1,2-dioxygenase: hmgA (OGR47_15615).
  4-Maleylacetoacetate <=> 4-Fumarylacetoacetate (R03181, EC 5.2.1.2). Catalysed by maleylacetoacetate isomerase: maiA (OGR47_15625).
  4-Fumarylacetoacetate => Fumarate + Acetoacetate. Acetoacetate + Fumarate <=> 4-Fumarylacetoacetate + H2O (R01364, EC 3.7.1.2). Catalysed by fumarylacetoacetate (FAA) hydrolase: OGR47_15610.
  Lactoyl-CoA => (S)-Lactate. Lactoyl-CoA + Acetate <=> (S)-Lactate + Acetyl-CoA (R05508, EC 2.8.3.1). Catalysed by propionate CoA-transferase: OGR47_18335.
  Acrylamide => Acrylic acid. Acrylic acid + Ammonia <=> Acrylamide + H2O (R05551, EC 3.5.1.4). Catalysed by amidase: OGR47_06425.
  2-Phenylacetamide => Phenylacetic acid. 2-Phenylacetamide + H2O <=> Phenylacetic acid + Ammonia (R02540, EC 3.5.1.4). Catalysed by amidase: OGR47_06425.
